Phenylalanine, tyrosine and tryptophan biosynthesis in unclassified Erysipelatoclostridium (metagenomic species pangenome msp_1647)
Subsystem of Gut microbiome atlas model msp_1647, a genome-scale metabolic model of unclassified Erysipelatoclostridium (metagenomic species pangenome msp_1647). It holds 9 reactions.
The model file names no subsystems; reactions are grouped by the subsystem or pathway that their identifiers have in BiGG, VMH, KEGG or MetaCyc, so a group may be only a fragment of its pathway.

reaction | equation | compartment | EC | gene rule | PMID
L-Aspartate:2-oxoglutarate aminotransferase | Oxaloacetate + Pretyrosine ⇌ L-Aspartate + Prephenate | cytosol | 2.6.1.57, 2.6.1.78 | - | -
Prephenate:NAD+ oxidoreductase(decarboxylating) | NAD + Prephenate → NADH + CO2 + p-hydroxyphenylpyruvate | cytosol | 1.3.1.12, 1.3.1.43, 1.3.1.52 | - | -
Phosphoenolpyruvate:D-erythrose-4-phosphate | H2O + Phosphoenolpyruvate + D-Erythrose4-phosphate → Phosphate + H+ + DAHP | cytosol | 2.5.1.54, 4.1.2.15 | - | -
2-Dehydro-3-deoxy-D-arabino-heptonate 7-phosphate phosphate-lyase | DAHP → Phosphate + H+ + 5-Dehydroquinate | cytosol | 4.2.3.4, 4.6.1.3 | - | -
3-Dehydroquinate hydro-lyase | 5-Dehydroquinate → H2O + 3-Dehydroshikimate | cytosol | 4.2.1.10 | - | -
Shikimate:NADP+ 5-oxidoreductase | NADP + Shikimate ⇌ NADPH + H+ + 3-Dehydroshikimate | cytosol | 1.1.1.25, 1.1.1.282 | - | -
ATP:shikimate 3-phosphotransferase | ATP + Shikimate → ADP + 3-phosphoshikimate | cytosol | 2.7.1.71 | - | -
Phosphoenolpyruvate:3-phosphoshikimate | Phosphoenolpyruvate + 3-phosphoshikimate ⇌ Phosphate + H+ + 5-O--1-Carboxyvinyl-3-phosphoshikimate | cytosol | 2.5.1.19 | - | -
5-O-(1-Carboxyvinyl)-3-phosphoshikimate phosphate-lyase | 5-O--1-Carboxyvinyl-3-phosphoshikimate → Phosphate + H+ + Chorismate | cytosol | 4.2.3.5 | - | -